Fatty acids biosynthesis in Pigmentibacter JX0631

Genome GCF_029873255.1 (Bdellovibrionota); 15 of 15 orthologous groups present.

- AccA, Acetyl-CoA carboxylase alpha subunit (COG0825; EC 6.4.1.2): QEJ31_RS07320 (WP_280593130.1, 355 aa)
- AccB, Biotin carboxyl carrier protein (COG0511): QEJ31_RS05200 (WP_280592720.1, 187 aa), QEJ31_RS15105 (WP_280591405.1, 173 aa)
- AccC, Biotin carboxylase (COG0439; EC 6.3.4.14): QEJ31_RS02465 (WP_280592207.1, 409 aa), QEJ31_RS04645 (WP_280592612.1, 421 aa)
- AccD, Acetyl-CoA carboxylase beta subunit (COG0777; EC 6.4.1.2): QEJ31_RS08485 (WP_280589333.1, 289 aa)
- FabD, Malonyl CoA-acyl carrier protein transacylase (COG0331; EC 2.3.1.39): QEJ31_RS10525 (WP_280589951.1, 312 aa)
- FabH, 3-oxoacyl-[acyl-carrier-protein] synthase III (COG0332; EC 2.3.1.41;EC 2.3.1.180): QEJ31_RS04920 (WP_280592664.1, 439 aa), QEJ31_RS06590 (WP_280592989.1, 344 aa)
- FabG, 3-oxoacyl-[acyl-carrier-protein] reductase (COG1028; EC 1.1.1.100): QEJ31_RS02120 (WP_280592142.1, 265 aa), QEJ31_RS04435 (WP_280592570.1, 255 aa), QEJ31_RS04460 (WP_280592575.1, 276 aa), QEJ31_RS05940 (WP_280592870.1, 259 aa), QEJ31_RS05970 (WP_280592875.1, 272 aa), QEJ31_RS06250 (WP_280592930.1, 280 aa), QEJ31_RS08540 (WP_280589350.1, 244 aa), QEJ31_RS12040 (WP_280590441.1, 406 aa), QEJ31_RS14675 (WP_280591272.1, 186 aa), QEJ31_RS14680 (WP_280591274.1, 121 aa), QEJ31_RS14935 (WP_280591348.1, 259 aa), QEJ31_RS15010 (WP_280591374.1, 261 aa)
- FabA, 3-hydroxymyristoyl/3-hydroxydecanoyl-[acyl carrier protein] dehydratase (COG0764; EC 4.2.1.59): QEJ31_RS06070 (WP_280592895.1, 155 aa)
- FabI, Enoyl-[acyl-carrier-protein] reductase (COG0623; EC 1.3.1.9): QEJ31_RS13500 (WP_280590892.1, 263 aa)
- FabB, 3-oxoacyl-[acyl-carrier-protein] synthase (COG0304; EC 2.3.1.41): QEJ31_RS05805 (WP_280592844.1, 413 aa), QEJ31_RS15565 (WP_280591547.1, 539 aa)
- PaaJ, Acetyl-CoA acetyltransferase (COG0183; EC 2.3.1.9): QEJ31_RS10005 (WP_280589771.1, 397 aa), QEJ31_RS11145 (WP_280590155.1, 443 aa), QEJ31_RS13600 (WP_280590929.1, 391 aa)
- FadB, 3-hydroxyacyl-CoA dehydrogenase (COG1250; EC 1.1.1.35): QEJ31_RS05035 (WP_280592688.1, 285 aa), QEJ31_RS10010 (WP_280589772.1, 792 aa), QEJ31_RS11150 (WP_280590157.1, 723 aa)
- CaiD, Enoyl-CoA hydratase/carnithine racemase (COG1024; EC 4.2.1.17;EC 4.2.1.149): QEJ31_RS07955 (WP_280593252.1, 258 aa), QEJ31_RS09700 (WP_280589686.1, 273 aa), QEJ31_RS10010 (WP_280589772.1, 792 aa), QEJ31_RS11150 (WP_280590157.1, 723 aa), QEJ31_RS14285 (WP_280591142.1, 273 aa)
- CaiA, Acyl-CoA dehydrogenase (COG1960; EC 1.3.99.-): QEJ31_RS01020 (WP_280591926.1, 607 aa), QEJ31_RS06240 (WP_280592928.1, 467 aa), QEJ31_RS07840 (WP_280593229.1, 587 aa), QEJ31_RS07845 (WP_280593230.1, 380 aa), QEJ31_RS11175 (WP_280590166.1, 387 aa), QEJ31_RS12385 (WP_280590547.1, 385 aa), QEJ31_RS14295 (WP_280591146.1, 383 aa)
- AcpP, Acyl carrier protein (COG0236): QEJ31_RS02490 (WP_280592212.1, 457 aa), QEJ31_RS09450 (WP_280589600.1, 1296 aa), QEJ31_RS10645 (WP_280589996.1, 83 aa), QEJ31_RS11670 (WP_280590328.1, 2129 aa)
